Regulon: LOC106315751 targets
Species: Brassica oleracea
Database: PlantRegMap
Product: probable WRKY transcription factor 47
Method: promoter motif matches that lie in conserved elements or pass the FunTFBS conservation filter

Targets with a functional binding site (FunTFBS) (86):
LOC106316274, LOC106304434, LOC106313391, LOC106312713, LOC106303105, LOC106313849, LOC106300543, LOC106296837, LOC106332935, LOC106319970, LOC106310928, LOC106313392, LOC106293456, LOC106314315, LOC106298521, LOC106314015, LOC106325435, LOC106335879, LOC106318771, LOC106341679, LOC106334828, LOC106334863, LOC106316920, LOC106335440, LOC106338834,
LOC106313227, LOC106296480, LOC106296705, LOC106309372, LOC106304721, LOC106326299, LOC106314297, LOC106343097, LOC106325542, LOC106332951, LOC106292475, LOC106304968, LOC106322997, LOC106296217, LOC106294083, LOC106329491, LOC106296555, LOC106326360, LOC106301829, LOC106322640, LOC106327487, LOC106312790, LOC106312285, LOC106311879, LOC106316380,
LOC106315460, LOC106325402, LOC106335312, LOC106325914, LOC106343575, LOC106300963, LOC106294401, LOC106312759, LOC106300810, LOC106323976, LOC106339058, LOC106294897, LOC106309751, LOC106310241, LOC106307303, LOC106305036, LOC106305278, LOC106340401, LOC106323836, LOC106318062, LOC106342577, LOC106335210, LOC106319524, LOC106322979, LOC106310997,
LOC106315731, LOC106303079, LOC106343709, LOC106333910, LOC106304948, LOC106294488, LOC106314600, LOC106299881, LOC106340231, LOC106344821, LOC106319406

Targets with a motif in a conserved element (249):
LOC106292235, LOC106292336, LOC106293774, LOC106293808, LOC106294075, LOC106294196, LOC106294411, LOC106294873, LOC106295211, LOC106295270, LOC106295294, LOC106295323, LOC106295361, LOC106295446, LOC106295619, LOC106295743, LOC106296009, LOC106296367, LOC106296622, LOC106296824, LOC106297538, LOC106297761, LOC106297908, LOC106297924, LOC106297956,
LOC106298217, LOC106298330, LOC106298406, LOC106298525, LOC106298826, LOC106298834, LOC106299034, LOC106299316, LOC106300041, LOC106300457, LOC106300516, LOC106300631, LOC106301283, LOC106301563, LOC106301599, LOC106301901, LOC106303288, LOC106303832, LOC106303851, LOC106303869, LOC106304485, LOC106304499, LOC106304582, LOC106304605, LOC106304884,
LOC106304903, LOC106305536, LOC106305637, LOC106305807, LOC106306017, LOC106306174, LOC106306414, LOC106306504, LOC106306684, LOC106306687, LOC106306743, LOC106307005, LOC106307043, LOC106307129, LOC106307203, LOC106307471, LOC106307551, LOC106307789, LOC106307853, LOC106307877, LOC106307878, LOC106308755, LOC106309450, LOC106309455, LOC106309782,
LOC106310022, LOC106310230, LOC106310366, LOC106310477, LOC106310487, LOC106310676, LOC106310787, LOC106310807, LOC106311053, LOC106311686, LOC106311729, LOC106311937, LOC106312097, LOC106312109, LOC106312222, LOC106312260, LOC106312406, LOC106312515, LOC106313093, LOC106313469, LOC106313487, LOC106313670, LOC106314072, LOC106314686, LOC106314699,
LOC106314911, LOC106315366, LOC106315532, LOC106315566, LOC106315625, LOC106315647, LOC106316209, LOC106316387, LOC106317139, LOC106317144, LOC106317243, LOC106317421, LOC106317467, LOC106318279, LOC106318283, LOC106318351, LOC106318393, LOC106318924, LOC106319053, LOC106319653, LOC106319759, LOC106320311, LOC106321015, LOC106321027, LOC106321076,
LOC106321435, LOC106322418, LOC106322480, LOC106322762, LOC106322878, LOC106323055, LOC106323456, LOC106323498, LOC106324256, LOC106324312, LOC106324694, LOC106324833, LOC106324870, LOC106325174, LOC106325285, LOC106325321, LOC106325466, LOC106325521, LOC106325872, LOC106325918, LOC106326069, LOC106326081, LOC106326112, LOC106326228, LOC106326268,
LOC106326356, LOC106326443, LOC106326454, LOC106326759, LOC106327007, LOC106327086, LOC106327143, LOC106327167, LOC106327170, LOC106327302, LOC106327474, LOC106327648, LOC106328014, LOC106328291, LOC106328641, LOC106328866, LOC106329337, LOC106329363, LOC106329468, LOC106329470, LOC106329624, LOC106329888, LOC106329905, LOC106330044, LOC106330117,
LOC106330623, LOC106330855, LOC106331114, LOC106331238, LOC106331269, LOC106331432, LOC106331530, LOC106331935, LOC106332148, LOC106332384, LOC106332578, LOC106332699, LOC106333022, LOC106333061, LOC106333174, LOC106333544, LOC106333779, LOC106333976, LOC106334083, LOC106334101, LOC106334261, LOC106334347, LOC106334846, LOC106334961, LOC106335154,
LOC106335389, LOC106335537, LOC106335562, LOC106335742, LOC106335960, LOC106335973, LOC106336281, LOC106336453, LOC106336942, LOC106337273, LOC106337281, LOC106337503, LOC106337964, LOC106338564, LOC106339226, LOC106339400, LOC106339861, LOC106339967, LOC106339986, LOC106340358, LOC106340518, LOC106340580, LOC106340878, LOC106340924, LOC106341914,
LOC106341920, LOC106342025, LOC106342121, LOC106342492, LOC106342684, LOC106342986, LOC106343286, LOC106343299, LOC106343300, LOC106343485, LOC106343664, LOC106343717, LOC106343903, LOC106343993, LOC106344126, LOC106344279, LOC106344285, LOC106344551, LOC106344982, orf120, TRNAA-AGC, TRNAF-GAA, TRNAG-UCC, TRNAP-UGG
